Protein homeostasis > ubiquitin-proteasome system > ubiquitin-fold protein conjugation > RUB/NEDD8 conjugation (neddylation)
Anthoceros agrestis, MapMan bin assignment (PLAZA 5.0)

Identifier: 19.2.2.3
Parent bin: Protein homeostasis > ubiquitin-proteasome system > ubiquitin-fold protein conjugation
Child terms with annotated genes: Protein homeostasis > ubiquitin-proteasome system > ubiquitin-fold protein conjugation > RUB/NEDD8 conjugation (neddylation) > RUB activating E1 heterodimer (2); Protein homeostasis > ubiquitin-proteasome system > ubiquitin-fold protein conjugation > RUB/NEDD8 conjugation (neddylation) > RUB conjugation E2 protein (RCE1) (1); Protein homeostasis > ubiquitin-proteasome system > ubiquitin-fold protein conjugation > RUB/NEDD8 conjugation (neddylation) > RUB ligase E3 activities (2)

Protein homeostasis > ubiquitin-proteasome system > ubiquitin-fold protein conjugation > RUB/NEDD8 conjugation (neddylation) > RUB activating E1 heterodimer (2):
AagrBONN_evm.TU.Sc2ySwM_368.1673 AagrBONN_evm.TU.Sc2ySwM_228.3702

Protein homeostasis > ubiquitin-proteasome system > ubiquitin-fold protein conjugation > RUB/NEDD8 conjugation (neddylation) > RUB conjugation E2 protein (RCE1) (1):
- AagrBONN_evm.TU.Sc2ySwM_228.4559

Protein homeostasis > ubiquitin-proteasome system > ubiquitin-fold protein conjugation > RUB/NEDD8 conjugation (neddylation) > RUB ligase E3 activities (2):
AagrBONN_evm.TU.Sc2ySwM_117.2611 AagrBONN_evm.TU.Sc2ySwM_117.484
